Organism: Daphnia galeata. Proteins placed by automatic annotation (unreviewed entries).

Sub-pathway: isocitrate from oxaloacetate
Step 2 of 2: aconitate hydratase (EC 4.2.1.3). Genes: DGAL_LOCUS3330 (A0A8J2WJK4)
  citrate = D-threo-isocitrate [RHEA:10336]

Sub-pathway: succinate from succinyl-CoA (ligase route)
Step 1 of 1: succinate--CoA ligase (ADP-forming) (EC 6.2.1.5); succinate--CoA ligase (GDP-forming) (EC 6.2.1.4). Genes: DGAL_LOCUS11098 (A0A8J2RN84), DGAL_LOCUS14122 (A0A8J2RY81)
  succinate + ATP + CoA = succinyl-CoA + ADP + phosphate [RHEA:17661]
  GTP + succinate + CoA = succinyl-CoA + GDP + phosphate [RHEA:22120]
Step 1 of 1: succinate--CoA ligase (GDP-forming) (EC 6.2.1.4). Genes: DGAL_LOCUS16901 (A0A8J2WVD0)
  GTP + succinate + CoA = succinyl-CoA + GDP + phosphate [RHEA:22120]

Sub-pathway: fumarate from succinate (eukaryal route)
Step 1 of 1: succinate dehydrogenase (EC 1.3.5.1). Genes: DGAL_LOCUS16562 (A0A8J2S8K3), DGAL_LOCUS17430 (A0A8J2WQK3)
  a quinone + succinate = fumarate + a quinol [RHEA:40523]

Not placed at a step:
Other members. Genes: DGAL_LOCUS16128 (A0A8J2S7Z9)

Pathway: tricarboxylic acid cycle (carbohydrate metabolism) in Daphnia galeata.
